# Amino acid metabolism > biosynthesis > aspartate family > aspartate-derived amino acids > isoleucine > ketol-acid reductoisomerase

Organism: Spirodela polyrhiza
Source: MapMan bin assignment (PLAZA 5.0)

Genes assigned to this bin (1):
- Spipo8G0047300

Identifier: 4.1.2.2.8.4
Parent bin: Amino acid metabolism > biosynthesis > aspartate family > aspartate-derived amino acids > isoleucine
